One subsystem of EMBL GEMs Actinoplanes utahensis NRRL 12052, a genome-scale metabolic model of Actinoplanes utahensis NRRL 12052: 7 reactions and 1 gene.
The model file names no subsystems; reactions are grouped by the subsystem or pathway that their identifiers have in BiGG, VMH, KEGG or MetaCyc, so a group may be only a fragment of its pathway.

- O2 + Ethanesulfonate + Flavin mononucleotide reduced => Acetaldehyde + FMN + H+ + H2O + Sulfite in the cytosol. FMN dependent monooxygenase  ethanesulfonate, encoded by WP_043529445.1.
- Methanesulfonate + O2 + Flavin mononucleotide reduced => Formaldehyde + FMN + H+ + H2O + Sulfite in the cytosol. FmnRD dependent monooxygenase  methanesulfonate, encoded by WP_043529445.1.
- O2 + Butanesulfonate + Flavin mononucleotide reduced => Butanal + FMN + H+ + H2O + Sulfite in the cytosol. FMN dependent monooxygenase  butanesulfonate, encoded by WP_043529445.1.
- O2 + Flavin mononucleotide reduced + Hexanesulfonate => FMN + H+ + H2O + Sulfite + Hexanal in the cytosol. FMN dependent monooxygenase  hexanesulfonate, encoded by WP_043529445.1.
- O2 + Taurine + Flavin mononucleotide reduced => FMN + H+ + H2O + Sulfite + Aminoacetaldehyde in the cytosol. FMN dependent monooxygenase  taurine, encoded by WP_043529445.1.
- O2 + Flavin mononucleotide reduced + Sulfoacetate => FMN + Glyoxylate + H+ + H2O + Sulfite in the cytosol. FMN dependent monooxygenase  sulfoacetate, encoded by WP_043529445.1.
- O2 + Flavin mononucleotide reduced + Isethionate => FMN + Glycolaldehyde + H+ + H2O + Sulfite in the cytosol. FMN dependent monooxygenase  isethionate, encoded by WP_043529445.1.

Subsystem: Phosphate and sulfur